A KEGG organism pathway
Organism: Aedoeadaptatus ivorii (Prokaryotes > Bacteria > other Bacillota > Aedoeadaptatus)
Genes are placed on KEGG's reference pathway by orthology. The organism may not use every step.

## Reaction sequence 1
Step 1: L-Serine <=> O-Acetyl-L-serine. L-Serine + Acetyl-CoA <=> O-Acetyl-L-serine + CoA (R00586, EC 2.3.1.30). Catalysed by serine O-acetyltransferase: cysE (NCTC13079_01530).
Step 2: O-Acetyl-L-serine + Hydrogen sulfide => L-Cysteine. O-Acetyl-L-serine + Hydrogen sulfide <=> L-Cysteine + Acetate (R00897, EC 2.5.1.47). Catalysed by cysteine synthase: cysK (NCTC13079_01531).

## Reaction sequence 2 (genes listed for only part of it)
Step 1: L-Aspartate => 4-Phospho-L-aspartate. ATP + L-Aspartate <=> ADP + 4-Phospho-L-aspartate (R00480, EC 2.7.2.4). Catalysed by aspartate kinase: thrA (NCTC13079_00608).
Step 2: 4-Phospho-L-aspartate => L-Aspartate 4-semialdehyde. L-Aspartate 4-semialdehyde + Orthophosphate + NADP+ <=> 4-Phospho-L-aspartate + NADPH + H+ (R02291, EC 1.2.1.11). Catalysed by aspartate-semialdehyde dehydrogenase: asd (NCTC13079_00088).
Step 3: L-Aspartate 4-semialdehyde <=> L-Homoserine. L-Homoserine + NAD+ <=> L-Aspartate 4-semialdehyde + NADH + H+ (R01773, EC 1.1.1.3). Catalysed by homoserine dehydrogenase: hom (NCTC13079_00089). Alternatively: L-Homoserine + NADP+ <=> L-Aspartate 4-semialdehyde + NADPH + H+ (R01775, EC 1.1.1.3). Catalysed by homoserine dehydrogenase: hom.
Step 4: L-Homoserine <=> O-Succinyl-L-homoserine. Succinyl-CoA + L-Homoserine <=> CoA + O-Succinyl-L-homoserine (R01777, EC 2.3.1.46). Catalysed by homoserine O-succinyltransferase/O-acetyltransferase: metA (NCTC13079_00265).
Step 5: O-Succinyl-L-homoserine => L-Cystathionine. Reaction R03260. No gene is listed for this step.
Step 6: From the product of step 3: L-Homoserine => O-Phospho-L-homoserine. ATP + L-Homoserine <=> ADP + O-Phospho-L-homoserine (R01771, EC 2.7.1.39). Catalysed by homoserine kinase: thrB (NCTC13079_00564).
Step 7: O-Phospho-L-homoserine => L-Cystathionine. Reaction R13363. No gene is listed for this step.
Step 8: L-Cystathionine => L-Homocysteine. Reaction R01286. No gene is listed for this step.
Step 9: L-Homocysteine => L-Methionine. 5-Methyltetrahydrofolate + L-Homocysteine <=> Tetrahydrofolate + L-Methionine (R00946, EC 2.1.1.13). Catalysed by 5-methyltetrahydrofolate--homocysteine methyltransferase: metH (NCTC13079_01095). Alternatively: 5-Methyltetrahydropteroyltri-L-glutamate + L-Homocysteine <=> Tetrahydropteroyltri-L-glutamate + L-Methionine (R04405, EC 2.1.1.14). Catalysed by 5-methyltetrahydropteroyltriglutamate--homocysteine methyltransferase: metE (NCTC13079_01326).

## Further reactions
* L-Methionine => S-Adenosyl-L-methionine. Orthophosphate + Diphosphate + S-Adenosyl-L-methionine <=> ATP + L-Methionine + H2O (R00177, EC 2.5.1.6). Catalysed by S-adenosylmethionine synthetase: metK (NCTC13079_01322).
* 5'-Methylthioadenosine => S-Methyl-5-thio-D-ribose 1-phosphate. 5'-Methylthioadenosine + Orthophosphate <=> Adenine + S-Methyl-5-thio-D-ribose 1-phosphate (R01402, EC 2.4.2.28). Catalysed by purine-nucleoside/S-methyl-5'-thioadenosine phosphorylase / adenosine deaminase: yfiH (NCTC13079_01090).
* S-Methyl-5-thio-D-ribose 1-phosphate <=> S-Methyl-5-thio-D-ribulose 1-phosphate (R04420, EC 5.3.1.23). Catalysed by methylthioribose-1-phosphate isomerase: mtnA (NCTC13079_00724).
* Methanethiol => L-Methionine. O-Acetyl-L-homoserine + Methanethiol <=> L-Methionine + Acetate (R00651, EC 2.5.1.49). Catalysed by O-acetylhomoserine (thiol)-lyase: mdeA (NCTC13079_00264).
* 5'-Methylthioadenosine => 5'-S-Methyl-5'-thioinosine. 5'-Methylthioadenosine + H2O <=> 5'-S-Methyl-5'-thioinosine + Ammonia (R09660, EC 3.5.4.31). Catalysed by 5-methylthioadenosine/S-adenosylhomocysteine deaminase: mtaD (NCTC13079_01011).
* 5'-S-Methyl-5'-thioinosine => S-Methyl-5-thio-D-ribose 1-phosphate. 5'-S-Methyl-5'-thioinosine + Orthophosphate <=> Hypoxanthine + S-Methyl-5-thio-D-ribose 1-phosphate (R09668, EC 2.4.2.44). Catalysed by 5'-methylthioinosine phosphorylase: mtnP (NCTC13079_00723).
* S-Inosyl-L-homocysteine => S-Adenosyl-L-homocysteine. S-Adenosyl-L-homocysteine + H2O <=> S-Inosyl-L-homocysteine + Ammonia (R00193, EC 3.5.4.28). Catalysed by 5-methylthioadenosine/S-adenosylhomocysteine deaminase: mtaD.
* L-Homoserine => O-Acetyl-L-homoserine. Acetyl-CoA + L-Homoserine <=> CoA + O-Acetyl-L-homoserine (R01776, EC 2.3.1.31). Catalysed by homoserine O-succinyltransferase/O-acetyltransferase: metA.
* O-Acetyl-L-homoserine => L-Homocysteine. O-Acetyl-L-homoserine + Hydrogen sulfide <=> L-Homocysteine + Acetate (R01287, EC 2.5.1.49). Catalysed by O-acetylhomoserine (thiol)-lyase: mdeA.
* O-Acetyl-L-homoserine => L-Homocysteine. O-Acetyl-L-homoserine + Thiosulfate + Thioredoxin + H+ <=> L-Homocysteine + Sulfite + Thioredoxin disulfide + Acetate (R02026). Catalysed by O-acetylhomoserine (thiol)-lyase: mdeA.
* 3-Sulfino-L-alanine => 3-Sulfinylpyruvate. 3-Sulfino-L-alanine + 2-Oxoglutarate <=> 3-Sulfinylpyruvate + L-Glutamate (R02619, EC 2.6.1.1). Catalysed by aspartate aminotransferase: NCTC13079_00115; aspartate aminotransferase: aspC_1 (NCTC13079_00080).
* Mercaptopyruvate => 3-Mercaptolactate. 3-Mercaptolactate + NAD+ <=> Mercaptopyruvate + NADH + H+ (R03104, EC 1.1.1.27). Catalysed by L-lactate dehydrogenase: ldh_2 (NCTC13079_01190), ldh_1 (NCTC13079_00556).
* L-Cysteine <=> Mercaptopyruvate. L-Cysteine + 2-Oxoglutarate <=> Mercaptopyruvate + Glutamate (R00896, EC 2.6.1.1). Catalysed by aspartate aminotransferase: NCTC13079_00115; aspartate aminotransferase: aspC_1.
* L-Cysteate <=> 3-Sulfopyruvate. L-Cysteate + 2-Oxoglutarate <=> 3-Sulfopyruvate + L-Glutamate (R02433, EC 2.6.1.1). Catalysed by aspartate aminotransferase: NCTC13079_00115; aspartate aminotransferase: aspC_1.
* D-Cysteine => Pyruvate. D-Cysteine + H2O <=> Hydrogen sulfide + Ammonia + Pyruvate (R01874, EC 4.4.1.15). Catalysed by D-cysteine desulfhydrase: dcyD (NCTC13079_00554).
* L-Serine => Dehydroalanine. L-Serine <=> Dehydroalanine + H2O (R00590, EC 4.3.1.17). Catalysed by L-serine dehydratase: sdhA (NCTC13079_01463), sdhB (NCTC13079_01464).
* O-Phospho-L-serine <=> 3-Phosphonooxypyruvate. O-Phospho-L-serine + 2-Oxoglutarate <=> 3-Phosphonooxypyruvate + L-Glutamate (R04173, EC 2.6.1.52). Catalysed by phosphoserine aminotransferase: serC (NCTC13079_00268).
* 3-Phosphonooxypyruvate <=> 3-Phospho-D-glycerate. 3-Phospho-D-glycerate + NAD+ <=> 3-Phosphonooxypyruvate + NADH + H+ (R01513, EC 1.1.1.95). Catalysed by D-3-phosphoglycerate dehydrogenase / 2-oxoglutarate reductase: serA (NCTC13079_00269).
* O-Phospho-L-serine => L-Cysteine. O-Phospho-L-serine + Hydrogen sulfide <=> L-Cysteine + Orthophosphate (R07274, EC 2.5.1.47). Catalysed by cysteine synthase: cysK.

Name of this pathway: Cysteine and methionine metabolism - Aedoeadaptatus ivorii
KEGG pathway piv00270
Class: Metabolism > Amino acid metabolism

Cysteine and methionine are sulfur-containing amino acids. Cysteine is synthesized from serine through different pathways in different organism groups. In bacteria and plants, cysteine is converted from serine (via acetylserine) by transfer of hydrogen sulfide. In animals, methionine-derived homocysteine is used as sulfur source and its condensation product with serine (cystathionine) is converted to cysteine. Cysteine is metabolized to pyruvate in multiple routes. Methionine is an essential amino acid, which animals cannot synthesize. In bacteria and plants, methionine is synthesized from aspartate. S-Adenosylmethionine (SAM), synthesized from methionine and ATP, is a methyl group donor in many important transfer reactions including DNA methylation for regulation of gene expression. SAM may also be used to regenerate methionine in the methionine salvage pathway.

## Modules complete in this genome
* Cysteine biosynthesis, serine => cysteine (M00021)
